Fatty acid beta-oxidation in Actibacterium naphthalenivorans

Class: Lipid metabolism. Proteins placed by automatic annotation (unreviewed entries).

Member: 3-hydroxyacyl-CoA dehydrogenase (EC 1.1.1.35). Genes: GGR17_000576 (A0A840C5Q2), GGR17_001454 (A0A840C9X5), GGR17_003116 (A0A840CMS3), GGR17_003926 (A0A840CMZ0)
  a (3S)-3-hydroxyacyl-CoA + NAD(+) = a 3-oxoacyl-CoA + NADH + H(+) [RHEA:22432]
